Exchange and demand reactions in [Ruminococcus] faecis (metagenomic species pangenome msp_0152)
Subsystem of Gut microbiome atlas model msp_0152, a genome-scale metabolic model of [Ruminococcus] faecis (metagenomic species pangenome msp_0152). It holds 143 reactions.

Boundary reactions, boundary, both ways: Cl-; Cu2+; Mg; Ca2+; H2O; H2; Fe2+; fe3; L-Alanine; L-Arginine; L-Asparagine; L-Aspartate; L-Cysteine; L-Glutamate; L-Glutamine; L-Histidine; L-Isoleucine; L-Leucine; L-Lysine; L-Methionine; L-Phenylalanine; L-Threonine; L-Tryptophan; L-Tyrosine; L-Valine; Glycine; L-Proline; Mn2+; Co2+; Folate; H+; Zn2+; L-Serine.
Boundary reactions, boundary, enters the system: Sulfate; Phosphate; D-Glucose; Adenosine; AMP; Deoxyadenosine; Deoxycytidine; D-Ribose; Heme; HYXN; Inosine; LACT; Maltose; Niacin; Pyridoxal; Riboflavin; Thyminose; Uracil; Uridine; D-Arabinose; PAN; D-Fructose; L-Rhamnose; beta D-Galactose; Starch; Melibiose; N2.
Boundary reactions, boundary, leaves the system: NH3; Biomass; Butyrate; D-Lactate; Ethanol; Formate; L-Lactate; Propionate; CO2; Acetate; Succinate; H2S; Acetaldehyde; Choline; Formaldehyde; Fumarate; Isovaleric acid.
Boundary reactions, boundary, closed by default: Nitrite; O2; Amylotriose; BIOT; Cytidine; Cytosine; D-Alanine; Deoxyguanosine; Deoxyinosine; Deoxyuridine; D-Serine; Glycerol; GSH; Guanine; Homocysteine; L-Arabinose; L-Inositol; Ornithine; PPi; XAN; 5'-Deoxyadenosine; BET; Calomide; Cbl; Citrate; Cys-Gly; Dulcose; Glycolaldehyde; Maltohexaose; Methanol; N-Acetyl-D-glucosamine; PM; Putrescine; Salicin; Sorbitol; Spermidine; Sucrose; Taurine; Thiamin; TRHL; Ursin; Oxidized glutathione; Adenine; Nicotinamide; 4-Hydroxybenzoate; D-Glutamate; N-Acetyl-D-mannosamine; Siroheme; Selenate; Menaquinone 7; 2-Demethylmenaquinone 8; Menaquinone 8; Ubiquinone-8; ABEE; Neu5Ac; indol; Nicotinamide ribonucleotide; 1,2-Diacyl-sn-glycerol dioctadecanoyl; D-Mannose; L-Fucose; Arabinan; Amylose; Melitose; H2O2; NO; Sulfite.